MapMan bin: Secondary metabolism > phenolics > flavonoid biosynthesis > flavones > type-I flavone synthase
Species: Aquilegia oxysepala
Database: MapMan bin assignment (PLAZA 5.0)
Identifier: 9.2.2.4.1
Parent bin: Secondary metabolism > phenolics > flavonoid biosynthesis > flavones

Genes assigned to this bin (1):
- Aqoxy5G04349
